L-lysine biosynthesis via DAP pathway in Halopenitus malekzadehii

Class: Amino-acid biosynthesis. Proteins placed by automatic annotation (unreviewed entries).

Sub-pathway: (S)-tetrahydrodipicolinate from L-aspartate
Step 1 of 4: aspartate kinase (EC 2.7.2.4). Genes: SAMN05192561_101132 (A0A1H6HNR2)
  L-aspartate + ATP = 4-phospho-L-aspartate + ADP [RHEA:23776]
Step 3 of 4: 4-hydroxy-tetrahydrodipicolinate synthase (EC 4.3.3.7). Genes: dapA (SAMN05192561_101517, A0A1H6HZE4), dapA (SAMN05192561_101956, A0A1H6I242)
  L-aspartate 4-semialdehyde + pyruvate = (2S,4S)-4-hydroxy-2,3,4,5-tetrahydrodipicolinate + H2O + H(+) [RHEA:34171]
Step 4 of 4: 4-hydroxy-tetrahydrodipicolinate reductase (EC 1.17.1.8). Genes: dapB (SAMN05192561_101516, A0A1H6HZC1)
  (S)-2,3,4,5-tetrahydrodipicolinate + NAD(+) + H2O = (2S,4S)-4-hydroxy-2,3,4,5-tetrahydrodipicolinate + NADH + H(+) [RHEA:35323]
  (S)-2,3,4,5-tetrahydrodipicolinate + NADP(+) + H2O = (2S,4S)-4-hydroxy-2,3,4,5-tetrahydrodipicolinate + NADPH + H(+) [RHEA:35331]

Sub-pathway: DL-2,6-diaminopimelate from LL-2,6-diaminopimelate
Step 1 of 1: diaminopimelate epimerase (EC 5.1.1.7). Genes: dapF (SAMN05192561_101513, A0A1H6HZB5)
  (2S,6S)-2,6-diaminopimelate = meso-2,6-diaminopimelate [RHEA:15393]

Sub-pathway: L-lysine from DL-2,6-diaminopimelate
Step 1 of 1: diaminopimelate decarboxylase (EC 4.1.1.20). Genes: lysA (SAMN05192561_101514, A0A1H6HYY3)
  meso-2,6-diaminopimelate + H(+) = L-lysine + CO2 [RHEA:15101]
